Organism: Chondromyces crocatus Cm c5, genome GCF_001189295.1 (Myxococcota); 9 of 10 orthologous groups of one pathway present.

- PyrB, Asparta (COG0540; Hte carbamoyltransferase, catalytic subunit): CMC5_RS20230 (WP_050436018.1, 316 aa)
- AllB, Dihydroorotase (COG0044; EC 3.5.2.3): CMC5_RS25655 (WP_050432883.1, 463 aa), CMC5_RS34880 (WP_050434448.1, 475 aa), CMC5_RS35075 (WP_050434483.1, 467 aa)
  (S)-dihydroorotate + H2O = N-carbamoyl-L-aspartate + H(+)
- PyrD, Dihydroorotate dehydrogenase (COG0167; EC 1.3.5.2): CMC5_RS19685 (WP_050431860.1, 369 aa), CMC5_RS35065 (WP_050434482.1, 467 aa)
  (S)-dihydroorotate + a quinone = orotate + a quinol
- PyrE, Orotate phosphoribosyltransferase (COG0461; EC 2.4.2.10): CMC5_RS06425 (WP_281180832.1, 191 aa)
  orotidine 5'-phosphate + diphosphate = orotate + 5-phospho-alpha-D-ribose 1-diphosphate
- PyrF, Orotidine-5'-phosphate decarboxylase (COG0284; EC 4.1.1.23): CMC5_RS22860 (WP_245677704.1, 265 aa)
  orotidine 5'-phosphate + H(+) = UMP + CO2
- Adk, Adenylate kinase (COG0563; EC 2.7.4.3): CMC5_RS05075 (WP_050429357.1, 188 aa), CMC5_RS05095 (WP_050429361.1, 182 aa), CMC5_RS29495 (WP_050433525.1, 534 aa), CMC5_RS41990 (WP_082363380.1, 221 aa)
  AMP + ATP = 2 ADP
- PyrH, Uridylate kinase (COG0528; EC 2.7.4.22): CMC5_RS37340 (WP_156339376.1, 256 aa)
  UMP + ATP = UDP + ADP
- Ndk, Nucleoside diphosphate kinase (COG0105; EC 2.7.4.6): CMC5_RS27705 (WP_281180889.1, 144 aa)
  (1) a ribonucleoside 5'-diphosphate + ATP = a ribonucleoside 5'-triphosphate + ADP. (2) a 2'-deoxyribonucleoside 5'-diphosphate + ATP = a 2'-deoxyribonucleoside 5'-triphosphate + ADP
- PyrG, CTP synthase (UTP-ammonia lyase) (COG0504; EC 6.3.4.2): CMC5_RS37295 (WP_050434857.1, 561 aa)
  UTP + L-glutamine + ATP + H2O = CTP + L-glutamate + ADP + phosphate + 2 H(+)
Not found in this genome: PyrC (COG0418)

Pathway or system: Pyrimidine biosynthesis.
